EMBL GEMs Clostridium acetireducens DSM 10703: Citric Acid Cycle
Organism: Clostridium acetireducens DSM 10703
8 reactions and 6 genes.
The model file names no subsystems; reactions are grouped by the subsystem or pathway that their identifiers have in BiGG, VMH, KEGG or MetaCyc, so a group may be only a fragment of its pathway.

1. Fumarase, EC 4.2.1.2
   Fumarate + H2O <-> L-Malate  (cytosol)
   Genes: WP_070109609.1 and WP_070109610.1

2. Malate dehydrogenase, EC 1.1.1.37
   L-Malate + NAD+ <-> H+ + NADH + Oxaloacetate  (cytosol)
   Genes: WP_070110308.1 or WP_070110815.1

3. Citrate synthase, EC 2.3.3.3
   Acetyl-CoA + H2O + Oxaloacetate -> Citrate + CoA + H+  (cytosol)
   Genes: WP_070111063.1

4. Aconitase, EC 4.2.1.3
   Citrate <-> Isocitrate  (cytosol)
   Genes: WP_070111052.1

5. Aconitase (half-reaction B, Isocitrate hydro-lyase), EC 4.2.1.3
   Cis-Aconitate + H2O <-> Isocitrate  (cytosol)
   Genes: WP_070111052.1

6. Isocitrate dehydrogenase (NADP), EC 1.1.1.42
   Isocitrate + NADP+ <-> 2-Oxoglutarate + CO2 + NADPH  (cytosol)

7. Aconitase (half-reaction A, Citrate hydro-lyase), EC 4.2.1.3
   Citrate <-> Cis-Aconitate + H2O  (cytosol)
   Genes: WP_070111052.1

8. Succinyl-CoA synthetase (ADP-forming), EC 6.2.1.5
   ATP + CoA + Succinate <-> ADP + Phosphate + Succinyl-CoA  (cytosol)

Genes: WP_070111052.1, WP_070111063.1, WP_070109609.1, WP_070109610.1, WP_070110308.1, WP_070110815.1